Nitrogen metabolism - Moorella thermoacetica ATCC 39073
KEGG pathway mta00910
Organism: Moorella thermoacetica ATCC 39073 (Prokaryotes > Bacteria > Clostridia > Neomoorella)
Genes are placed on KEGG's reference pathway by orthology. The organism may not use every step.
Class: Metabolism > Energy metabolism

[Reactions]
  Nitrogen => Ammonia. 16 ATP + Nitrogen + 8 Reduced ferredoxin + 8 H+ + 16 H2O <=> 16 Orthophosphate + 16 ADP + 8 Oxidized ferredoxin + 2 Ammonia + Hydrogen (R05185, EC 1.18.6.1). Catalysed by nitrogenase molybdenum-iron protein alpha chain: Moth_0551.
  Carbamoyl phosphate => Carbamate. ATP + Carbamate <=> ADP + Carbamoyl phosphate (R01395, EC 2.7.2.2). Catalysed by carbamate kinase: Moth_1948, Moth_2117.
  Ammonia => L-Glutamine. ATP + L-Glutamate + Ammonia <=> ADP + Orthophosphate + L-Glutamine (R00253, EC 6.3.1.2). Catalysed by glutamine synthetase: Moth_1294, Moth_1297, Moth_1764, Moth_2299.
  L-Glutamate <=> Ammonia. L-Glutamate + NADP+ + H2O <=> 2-Oxoglutarate + Ammonia + NADPH + H+ (R00248, EC 1.4.1.13). Catalysed by glutamate synthase (NADPH) small chain: Moth_1517.
  L-Glutamine => L-Glutamate. 2 L-Glutamate + NADP+ <=> L-Glutamine + 2-Oxoglutarate + NADPH + H+ (R00114, EC 1.4.1.13). Catalysed by glutamate synthase (NADPH) small chain: Moth_1517.
  HCO3- + Cyanate => Carbamate. Cyanate + H+ + HCO3- <=> CO2 + Carbamate (R03546, EC 4.2.1.104). Catalysed by cyanate lyase: Moth_2054.
  Hydroxylamine => Ammonia. Ammonia + NAD+ + H2O <=> Hydroxylamine + NADH + H+ (R00143, EC 1.7.99.1). Catalysed by hydroxylamine reductase: Moth_0137.
